Galactose metabolism in Shewanella halifaxensis HAW-EB4

Class: Carbohydrate metabolism. Proteins placed by automatic annotation (unreviewed entries).

Member: galactokinase (EC 2.7.1.6). Genes: galK (Shal_0665, B0TSR5)
  alpha-D-galactose + ATP = alpha-D-galactose 1-phosphate + ADP + H(+) [RHEA:13553]
Member: UDP-glucose--hexose-1-phosphate uridylyltransferase (EC 2.7.7.12). Genes: Shal_2630 (B0TKY4)
  alpha-D-galactose 1-phosphate + UDP-alpha-D-glucose = alpha-D-glucose 1-phosphate + UDP-alpha-D-galactose [RHEA:13989]
Member: UDP-glucose 4-epimerase (EC 5.1.3.2). Genes: Shal_1529 (B0TNA9)
  UDP-alpha-D-glucose = UDP-alpha-D-galactose [RHEA:22168]
